# Amino acid metabolism > biosynthesis > aspartate family > aspartate-derived amino acids > aspartate kinase

Organism: Chara braunii
Source: MapMan bin assignment (PLAZA 5.0)

Genes assigned to this bin (1):
- CBR_g29552

Identifier: 4.1.2.2.1
Parent bin: Amino acid metabolism > biosynthesis > aspartate family > aspartate-derived amino acids
